1,4-dihydroxy-2-naphthoate biosynthesis in Hoylesella pleuritidis F0068

Class: Quinol/quinone metabolism. Proteins placed by automatic annotation (unreviewed entries).

Sub-pathway: 1,4-dihydroxy-2-naphthoate from chorismate
Step 2 of 7: 2-succinyl-5-enolpyruvyl-6-hydroxy-3-cyclohexene-1-carboxylic-acid synthase (EC 2.2.1.9). Genes: menD (HMPREF1218_2231, U2LJL6)
  isochorismate + 2-oxoglutarate + H(+) = 5-enolpyruvoyl-6-hydroxy-2-succinyl-cyclohex-3-ene-1-carboxylate + CO2 [RHEA:25593]
Step 6 of 7: 1,4-dihydroxy-2-naphthoyl-CoA synthase (EC 4.1.3.36). Genes: menB (HMPREF1218_2230, U2MZ33)
  2-succinylbenzoyl-CoA + H(+) = 1,4-dihydroxy-2-naphthoyl-CoA + H2O [RHEA:26562]
